One subsystem of AGORA2 Bacteroides ovatus ERR1203959, a genome-scale metabolic model of Bacteroides ovatus ERR1203959, version 2.01: 54 reactions and 30 genes.

reaction | equation | compartment | EC | gene rule | PMID
2,3-Cyclic UMP 3-nucleotidohydrolase | 2,3-cyclic UMP(1-) + Water -> 3-UMP(2-) + proton | cytosol | 3.1.4.16 | ERR1203959.contigs.RAST.CDS.2336 | -
2,3-Cyclic CMP 3-nucleotidohydrolase | 2,3-Cyclic CMP + Water -> 3-cmp + proton | cytosol | 3.1.4.16 | ERR1203959.contigs.RAST.CDS.2336 | -
2,3-Cyclic AMP 3-nucleotidohydrolase | 2,3-Cyclic AMP + Water -> 3-AMP(2-) + proton | cytosol | 3.1.4.16 | ERR1203959.contigs.RAST.CDS.2336 | -
2,3-Cyclic GMP 3-nucleotidohydrolase | 2,3-Cyclic GMP + Water -> 3-GMP + proton | cytosol | 3.1.4.16 | ERR1203959.contigs.RAST.CDS.2336 | -
Adenylate Kinase | AMP + ATP <-> 2 ADP | cytosol | 2.7.4.3 | ERR1203959.contigs.RAST.CDS.856 | -
Adenylate Cyclase | ATP -> 3,5-cyclic AMP(1-) + Diphosphate | cytosol | 4.6.1.1 | ERR1203959.contigs.RAST.CDS.4898 or ERR1203959.contigs.RAST.CDS.4898 | -
ADPribose Diphosphatase | ADPribose + Water -> AMP + 2 proton + alpha-D-Ribose 5-phosphate | cytosol | 3.6.1.13 | ERR1203959.contigs.RAST.CDS.4281 | -
Adenylosuccinate Synthase | L-aspartate + GTP + IMP -> N6-(1,2-Dicarboxyethyl)-AMP + GDP + 2 proton + hydrogenphosphate | cytosol | 6.3.4.4 | ERR1203959.contigs.RAST.CDS.4272 | -
AMP nucleosidase | AMP + Water -> Adenine + alpha-D-Ribose 5-phosphate | cytosol | 3.2.2.4 | ERR1203959.contigs.RAST.CDS.2103 | -
Purine-Nucleoside Phosphorylase (Adenosine) | Adenosine + hydrogenphosphate <-> Adenine + alpha-D-Ribose 1-phosphate | cytosol | 2.4.2.1 | ERR1203959.contigs.RAST.CDS.1786 or ERR1203959.contigs.RAST.CDS.66 | -
Purine-Nucleoside Phosphorylase (Xanthosine) | hydrogenphosphate + xanthosine <-> alpha-D-Ribose 1-phosphate + Xanthine | cytosol | 2.4.2.-, 2.4.2.1 | ERR1203959.contigs.RAST.CDS.1786 or ERR1203959.contigs.RAST.CDS.66 | -
3, 5-Bisphosphate Nucleotidase | Water + adenosine 3,5-bismonophosphate(4-) -> AMP + hydrogenphosphate | cytosol | 3.1.3.7, 3.1.3.97 | ERR1203959.contigs.RAST.CDS.2889 | -
ATPcytidine 5-Phosphotransferase | ATP + Cytidine -> ADP + CMP + proton | cytosol | 2.7.1.213, 2.7.1.48 | ERR1203959.contigs.RAST.CDS.1216 or ERR1203959.contigs.RAST.CDS.4765 | -
cytidine kinase (GTP) | Cytidine + GTP -> CMP + GDP + proton | cytosol | 2.7.1.213, 2.7.1.48 | ERR1203959.contigs.RAST.CDS.4765 or ERR1203959.contigs.RAST.CDS.1216 | -
Cytidylate Kinase (CMP) | ATP + CMP <-> ADP + CDP | cytosol | 2.7.4.14, 2.7.4.25 | ERR1203959.contigs.RAST.CDS.178 or ERR1203959.contigs.RAST.CDS.698 | -
Nucleoside-Diphosphate Kinase (ATP:CDP) | ATP + CDP <-> ADP + CTP | cytosol | 2.7.4.6 | ERR1203959.contigs.RAST.CDS.4978 | -
ribonucleoside-triphosphate reductase (CTP) | CTP + Reduced thioredoxin -> dCTP + Water + Oxidized thioredoxin | cytosol | 1.17.4.2 | ERR1203959.contigs.RAST.CDS.1419 or ERR1203959.contigs.RAST.CDS.1651 | -
Nucleoside-Diphosphate Kinase (ATP:dCDP) | ATP + dCDP <-> ADP + dCTP | cytosol | 2.7.4.6 | ERR1203959.contigs.RAST.CDS.4978 | -
Cytidylate Kinase (dCMP) | ATP + dCMP <-> ADP + dCDP | cytosol | 2.7.4.13, 2.7.4.14, 2.7.4.25 | ERR1203959.contigs.RAST.CDS.698 or ERR1203959.contigs.RAST.CDS.178 | -
Deoxyguanylate Kinase (dGMP:ATP) | ATP + dGMP <-> ADP + dGDP | cytosol | 2.7.4.12, 2.7.4.13, 2.7.4.8 | ERR1203959.contigs.RAST.CDS.1635 | -
Nucleoside-Diphosphate Kinase (ATP:dGDP) | ATP + dGDP <-> ADP + dGTP | cytosol | 2.7.4.6 | ERR1203959.contigs.RAST.CDS.4978 | -
Nucleoside triphosphate tripolyhydrolase | dGTP + Water -> Deoxyguanosine + triphosphate(5-) | cytosol | 3.1.5.1 | ERR1203959.contigs.RAST.CDS.156 | -
adenylate kinase (Inorganic triphosphate) | AMP + triphosphate(5-) <-> ADP + Diphosphate | cytosol | 2.7.4.3 | ERR1203959.contigs.RAST.CDS.856 | -
Deoxyuridine Kinase (ATP:Deoxyuridine) | ATP + Deoxyuridine -> ADP + dUMP + proton | cytosol | 2.7.1.145, 2.7.1.21 | ERR1203959.contigs.RAST.CDS.544 | -
Thymidylate Synthase | dUMP + 5,10-Methylenetetrahydrofolate -> 7,8-Dihydrofolate + dTMP | cytosol | 2.1.1.45 | ERR1203959.contigs.RAST.CDS.1739 | -
DTMP Kinase | ATP + dTMP -> ADP + dTDP | cytosol | 2.7.4.12, 2.7.4.13, 2.7.4.9 | - | -
Nucleoside-Diphosphate Kinase (ATP:dTDP) | ATP + dTDP <-> ADP + dTTP | cytosol | 2.7.4.6 | ERR1203959.contigs.RAST.CDS.4978 | -
Deoxyuridine Phosphorylase | Deoxyuridine + hydrogenphosphate <-> 2-Deoxy-D-ribose 1-phosphate + uracil | cytosol | 2.4.2.1, 2.4.2.2, 2.4.2.3, 2.4.2.4 | ERR1203959.contigs.RAST.CDS.1786 or ERR1203959.contigs.RAST.CDS.66 | -
IMP Dehydrogenase | Water + IMP + Nicotinamide adenine dinucleotide -> proton + Nicotinamide adenine dinucleotide - reduced + Xanthosine 5-phosphate | cytosol | 1.1.1.205 | ERR1203959.contigs.RAST.CDS.2799 | -
GMP Synthase | ATP + L-glutamine + Water + Xanthosine 5-phosphate -> AMP + L-glutamate + GMP + 2 proton + Diphosphate | cytosol | 6.3.5.2 | ERR1203959.contigs.RAST.CDS.2526 or ERR1203959.contigs.RAST.CDS.2652 | -
Guanylate Kinase (GMP:ATP) | ATP + GMP <-> ADP + GDP | cytosol | 2.7.4.8 | ERR1203959.contigs.RAST.CDS.1635 | -
guanylate kinase (GMPdATP) | dATP + GMP <-> dADP + GDP | cytosol | 2.7.4.8 | ERR1203959.contigs.RAST.CDS.1635 | -
Nucleoside-Diphosphate Kinase (ATP:dADP) | ATP + dADP <-> ADP + dATP | cytosol | 2.7.4.6 | ERR1203959.contigs.RAST.CDS.4978 | -
ATP:AMP Phosphotransferase Ec:2.7.4.11 | ATP + dAMP(2-) <-> ADP + dADP | cytosol | 2.7.4.11 | ERR1203959.contigs.RAST.CDS.856 | -
5-Nucleotidase (GMP) | GMP + Water -> Guanosine + hydrogenphosphate | cytosol | 3.1.3.5 | ERR1203959.contigs.RAST.CDS.2336 or ERR1203959.contigs.RAST.CDS.2218 or ERR1203959.contigs.RAST.CDS.2217 | -
5-Nucleotidase (XMP) | Water + Xanthosine 5-phosphate -> hydrogenphosphate + xanthosine | cytosol | 3.1.3.5 | ERR1203959.contigs.RAST.CDS.2217 or ERR1203959.contigs.RAST.CDS.2218 or ERR1203959.contigs.RAST.CDS.2336 | -
Nucleoside-Diphosphate Kinase (ATP:GDP) | ATP + GDP <-> ADP + GTP | cytosol | 2.7.4.6 | ERR1203959.contigs.RAST.CDS.4978 | -
Nucleoside-Diphosphate Kinase (ATP:UDP) | ATP + UDP <-> ADP + UTP | cytosol | 2.7.4.6 | ERR1203959.contigs.RAST.CDS.4978 | -
CTP Synthase (NH3) | ATP + Ammonium + UTP -> ADP + CTP + 2 proton + hydrogenphosphate | cytosol | 6.3.4.2 | ERR1203959.contigs.RAST.CDS.4578 | -
UTPcytidine 5-phosphotransferase | Cytidine + UTP -> CMP + proton + UDP | cytosol | 2.7.1.48 | ERR1203959.contigs.RAST.CDS.1216 or ERR1203959.contigs.RAST.CDS.4765 | -
ribonucleoside-triphosphate reductase (UTP) | Reduced thioredoxin + UTP -> dUTP + Water + Oxidized thioredoxin | cytosol | 1.17.4.2 | ERR1203959.contigs.RAST.CDS.1419 or ERR1203959.contigs.RAST.CDS.1651 | -
Nucleoside-Diphosphate Kinase (ATP:dUDP) | ATP + dUDP <-> ADP + dUTP | cytosol | 2.7.4.6 | ERR1203959.contigs.RAST.CDS.4978 | -
5-Nucleotidase (dAMP) | dAMP(2-) + Water -> 2-deoxyadenosine + hydrogenphosphate | cytosol | 3.1.3.5, 3.1.3.89 | ERR1203959.contigs.RAST.CDS.2218 or ERR1203959.contigs.RAST.CDS.2336 or ERR1203959.contigs.RAST.CDS.2217 | -
5-Nucleotidase (AMP) | AMP + Water -> Adenosine + hydrogenphosphate | cytosol | 3.1.3.5 | ERR1203959.contigs.RAST.CDS.2218 or ERR1203959.contigs.RAST.CDS.2336 or ERR1203959.contigs.RAST.CDS.2217 | -
5-Nucleotidase (dGMP) | dGMP + Water -> Deoxyguanosine + hydrogenphosphate | cytosol | 3.1.3.5, 3.1.3.89 | ERR1203959.contigs.RAST.CDS.2218 or ERR1203959.contigs.RAST.CDS.2336 or ERR1203959.contigs.RAST.CDS.2217 | -
guanosine-3,5-bis(diphosphate) 3-diphosphatase | Water + Guanosine 3,5-bis(diphosphate) -> GDP + Diphosphate | cytosol | 3.1.7.2 | ERR1203959.contigs.RAST.CDS.5090 | -
ribonucleoside-triphosphate reductase (ATP) | ATP + Reduced thioredoxin -> dATP + Water + Oxidized thioredoxin | cytosol | 1.17.4.2 | ERR1203959.contigs.RAST.CDS.1651 or ERR1203959.contigs.RAST.CDS.1419 | -
ribonucleoside-triphosphate reductase (GTP) | GTP + Reduced thioredoxin -> dGTP + Water + Oxidized thioredoxin | cytosol | 1.17.4.2 | ERR1203959.contigs.RAST.CDS.1651 or ERR1203959.contigs.RAST.CDS.1419 | -
Sulfate Adenylyltransferase | ATP + proton + sulfate -> 5-adenylyl sulfate(2-) + Diphosphate | cytosol | 2.7.7.4 | ERR1203959.contigs.RAST.CDS.2886 or ERR1203959.contigs.RAST.CDS.2885 | -
Adenylyl-Sulfate Kinase | 5-adenylyl sulfate(2-) + ATP -> ADP + proton + Phosphoadenosine phosphosulfate | cytosol | 2.7.1.25 | ERR1203959.contigs.RAST.CDS.2887 | -
Thymidine Kinase (ATP:Thymidine) | ATP + Thymidine -> ADP + dTMP + proton | cytosol | 2.7.1.145, 2.7.1.21 | ERR1203959.contigs.RAST.CDS.544 | -
uridylate kinase (UMP) | ATP + UMP -> ADP + UDP | cytosol | 2.7.4.22 | - | -
ITPcytidine 5-phosphotransferase | Cytidine + ITP(3-) -> CMP + proton + IDP(3-) | cytosol | 2.7.4.14 | ERR1203959.contigs.RAST.CDS.698 or ERR1203959.contigs.RAST.CDS.178 | -
Nucleoside-Diphosphate Kinase (ATP:IDP) | ATP + IDP(3-) <-> ADP + ITP(3-) | cytosol | 2.7.4.6 | ERR1203959.contigs.RAST.CDS.4978 | -

Genes: ERR1203959.contigs.RAST.CDS.2336, ERR1203959.contigs.RAST.CDS.856, ERR1203959.contigs.RAST.CDS.4898, ERR1203959.contigs.RAST.CDS.4281, ERR1203959.contigs.RAST.CDS.2887, ERR1203959.contigs.RAST.CDS.4272, ERR1203959.contigs.RAST.CDS.2103, ERR1203959.contigs.RAST.CDS.2889, ERR1203959.contigs.RAST.CDS.4578, ERR1203959.contigs.RAST.CDS.1216, ERR1203959.contigs.RAST.CDS.4765, ERR1203959.contigs.RAST.CDS.698, ERR1203959.contigs.RAST.CDS.178, ERR1203959.contigs.RAST.CDS.1635, ERR1203959.contigs.RAST.CDS.544, ERR1203959.contigs.RAST.CDS.1786, ERR1203959.contigs.RAST.CDS.66, ERR1203959.contigs.RAST.CDS.2526, ERR1203959.contigs.RAST.CDS.2652, ERR1203959.contigs.RAST.CDS.2799, ERR1203959.contigs.RAST.CDS.4978, ERR1203959.contigs.RAST.CDS.2217, ERR1203959.contigs.RAST.CDS.2218, ERR1203959.contigs.RAST.CDS.156, ERR1203959.contigs.RAST.CDS.5090, ERR1203959.contigs.RAST.CDS.1651, ERR1203959.contigs.RAST.CDS.1419, ERR1203959.contigs.RAST.CDS.2886, ERR1203959.contigs.RAST.CDS.2885, ERR1203959.contigs.RAST.CDS.1739

Subsystem: Nucleotide interconversion